Organism: Anthoceros agrestis
Source: MapMan bin assignment (PLAZA 5.0)

Ligase forming carbon-oxygen bond (5):
AagrBONN_evm.TU.Sc2ySwM_117.3741, AagrBONN_evm.TU.Sc2ySwM_344.2559, AagrBONN_evm.TU.Sc2ySwM_368.2799, AagrBONN_evm.TU.Sc2ySwM_368.2029, AagrBONN_evm.TU.Sc2ySwM_368.2030

Ligase forming carbon-sulfur bond (1):
AagrBONN_evm.TU.Sc2ySwM_117.3342

Ligase forming carbon-nitrogen bond (3):
AagrBONN_evm.TU.Sc2ySwM_368.1114, AagrBONN_evm.TU.Sc2ySwM_228.2938, AagrBONN_evm.TU.Sc2ySwM_368.3206

Ligase forming phosphoric ester bond (3):
AagrBONN_evm.TU.Sc2ySwM_368.3079, AagrBONN_evm.TU.Sc2ySwM_368.2889, AagrBONN_evm.TU.Sc2ySwM_362.756

Ligase forming nitrogen-metal bond (1):
AagrBONN_evm.TU.Sc2ySwM_117.1378

MapMan bin: Enzyme classification > EC_6 ligases
Identifier: 50.6
Parent bin: Enzyme classification
Child terms with annotated genes: Enzyme classification > EC_6 ligases > EC_6.1 ligase forming carbon-oxygen bond (5); Enzyme classification > EC_6 ligases > EC_6.2 ligase forming carbon-sulfur bond (1); Enzyme classification > EC_6 ligases > EC_6.3 ligase forming carbon-nitrogen bond (3); Enzyme classification > EC_6 ligases > EC_6.5 ligase forming phosphoric ester bond (3); Enzyme classification > EC_6 ligases > EC_6.6 ligase forming nitrogen-metal bond (1)
